Organism: Mucuna pruriens. Proteins placed by automatic annotation (unreviewed entries).

Sub-pathway: N(2)-acetyl-L-ornithine from L-glutamate
Step 1 of 4: amino-acid N-acetyltransferase (EC 2.3.1.1). Genes: NAGS2 (CR513_42185, A0A371FH63), NAGS2 (CR513_20449, A0A371H225)
  L-glutamate + acetyl-CoA = N-acetyl-L-glutamate + CoA + H(+) [RHEA:24292]
Step 3 of 4: N-acetyl-gamma-glutamyl-phosphate reductase (EC 1.2.1.38). Genes: CR513_33522 (A0A371G432)
  N-acetyl-L-glutamate 5-semialdehyde + phosphate + NADP(+) = N-acetyl-L-glutamyl 5-phosphate + NADPH + H(+) [RHEA:21588]
Step 4 of 4: acetylornithine transaminase (EC 2.6.1.11). Genes: AG118 (CR513_40205, A0A371FM19)
  N(2)-acetyl-L-ornithine + 2-oxoglutarate = N-acetyl-L-glutamate 5-semialdehyde + L-glutamate [RHEA:18049]

Not placed at a step:
Other members. Genes: CR513_61659 (A0A371E2D6), CR513_17324 (A0A371H9W9), CR513_11785 (A0A371HNV9)

Pathway: L-arginine biosynthesis (amino-acid biosynthesis) in Mucuna pruriens.
